Pathway: Acarbose and validamycin biosynthesis - Saccharibacillus brassicae
KEGG pathway saca00525
Organism: Saccharibacillus brassicae (Prokaryotes > Bacteria > Bacilli > Saccharibacillus)
Derived from the reference map by orthology, which does not show that the pathway is active here.
Class: Metabolism > Biosynthesis of other secondary metabolites

Reactions
  D-Glucose 1-phosphate => dTDP-glucose. dTTP + D-Glucose 1-phosphate <=> Diphosphate + dTDP-glucose (R02328, EC 2.7.7.24). Catalysed by glucose-1-phosphate thymidylyltransferase: FFV09_07990.
  dTDP-glucose => dTDP-4-oxo-6-deoxy-D-glucose. dTDP-glucose <=> dTDP-4-oxo-6-deoxy-D-glucose + H2O (R06513, EC 4.2.1.46). Catalysed by dTDP-glucose 4,6-dehydratase: rfbB (FFV09_07980).
